L-tryptophan biosynthesis in Telmatospirillum siberiense

Class: Amino-acid biosynthesis. Proteins placed by automatic annotation (unreviewed entries).

Sub-pathway: L-tryptophan from chorismate
Step 1 of 5: anthranilate synthase (EC 4.1.3.27). Genes: CWS72_18120 (A0A2N3PRW0), trpE (CWS72_04145, A0A2N3PZD1)
  chorismate + L-glutamine = anthranilate + pyruvate + L-glutamate + H(+) [RHEA:21732]
Step 2 of 5: anthranilate phosphoribosyltransferase (EC 2.4.2.18). Genes: trpD (CWS72_04180, A0A2N3PZD6)
  N-(5-phospho-beta-D-ribosyl)anthranilate + diphosphate = 5-phospho-alpha-D-ribose 1-diphosphate + anthranilate [RHEA:11768]
Step 3 of 5: phosphoribosylanthranilate isomerase (EC 5.3.1.24). Genes: trpF (CWS72_16225, A0A2N3PSM8)
  N-(5-phospho-beta-D-ribosyl)anthranilate = 1-(2-carboxyphenylamino)-1-deoxy-D-ribulose 5-phosphate [RHEA:21540]
Step 4 of 5: indole-3-glycerol-phosphate synthase (EC 4.1.1.48). Genes: trpC (CWS72_04185, A0A2N3PZI4)
  1-(2-carboxyphenylamino)-1-deoxy-D-ribulose 5-phosphate + H(+) = (1S,2R)-1-C-(indol-3-yl)glycerol 3-phosphate + CO2 + H2O [RHEA:23476]
Step 5 of 5: tryptophan synthase (EC 4.2.1.20). Genes: trpA (CWS72_16215, A0A2N3PSM6), trpB (CWS72_16220, A0A2N3PSM7), trpB (CWS72_07495, A0A2N3PXB9)
  (1S,2R)-1-C-(indol-3-yl)glycerol 3-phosphate + L-serine = D-glyceraldehyde 3-phosphate + L-tryptophan + H2O [RHEA:10532]
